L-fucose metabolism in Kosakonia oryziphila

Class: Carbohydrate metabolism. Proteins placed by automatic annotation (unreviewed entries).

Member: L-fucose mutarotase (EC 5.1.3.29); D-ribose pyranase (EC 5.4.99.62). Genes: fucU (GA0061070_1004126, A0A1C4AHT2)
  alpha-L-fucose = beta-L-fucose [RHEA:25580]
  beta-D-ribopyranose = beta-D-ribofuranose [RHEA:25432]
